A KEGG organism pathway
Organism: Shigella flexneri NCTC1 (serotype 2a) (Prokaryotes > Bacteria > Enterobacteria > Shigella)
Genes are placed on KEGG's reference pathway by orthology. The organism may not use every step.

Interactions and regulation (reference wiring, genes placed by orthology)
- Key: -> activation, -| inhibition, => induced expression, =| repressed expression, --- binding, -+- dissociation, ..> indirect effect, -/- lost interaction, ... state change.
- qseC -> qseB_1; kdpE_1; qseF_2 (phosphorylation)
- qseB_1 => flhD; flhC
- yfhK -> qseF_2 (phosphorylation)
- luxS is linked to R-THMF (relation type not given)
- R-THMF is linked to lsrR (relation type not given)
- lsrR =| lsrA; lsrB_2; lsrC; lsrD; yneB; lsrG; lsrK; lsrR
- sdiA => gadB_3/gadB_1; gadC_1/gadC_2
- crp => zur

Genes
- luxS (NCTC1_02984): S-ribosylhomocysteinase,S-ribosylhomocysteine lyase,S-ribosylhomocysteinase,LuxS protein involved in autoinducer AI2 synthesis,S-Ribosylhomocysteinase (LuxS) [K07173; EC 4.4.1.21]
- hfq (NCTC1_04702): RNA-binding protein Hfq,Host factor-I protein,RNA-binding protein Hfq,RNA chaperone Hfq,LSM domain [K03666]
- trpE (NCTC1_01339): anthranilate synthase component I,Anthranilate synthase component 1,anthranilate synthase component I,Anthranilate/para-aminobenzoate synthases component I,anthranilate synthase component I,chorismate binding enzyme [K01657; EC 4.1.3.27]
- NCTC1_02307: dTDP-rhamnosyl transferase rfbF,rhamnosyltransferase,Glycosyl transferase family 2 [K12990; EC 2.4.1.-]
- aroH (NCTC1_01646): phospho-2-dehydro-3-deoxyheptonate aldolase,Phospho-2-dehydro-3-deoxyheptonate aldolase, Phe-sensitive,phospho-2-dehydro-3-deoxyheptonate aldolase,3-deoxy-7-phosphoheptulonate synthase,DAHP synthetase I family [K01626; EC 2.5.1.54]
- aroG (NCTC1_00579): phospho-2-dehydro-3-deoxyheptonate aldolase,Phospho-2-dehydro-3-deoxyheptonate aldolase, Phe-sensitive,phospho-2-dehydro-3-deoxyheptonate aldolase,3-deoxy-7-phosphoheptulonate synthase,DAHP synthetase I family [K01626; EC 2.5.1.54]
- aroF (NCTC1_02926): phospho-2-dehydro-3-deoxyheptonate aldolase,Phospho-2-dehydro-3-deoxyheptonate aldolase, Tyr-sensitive,phospho-2-dehydro-3-deoxyheptonate aldolase,3-deoxy-D-arabino-heptulosonate 7-phosphate (DAHP) synthase,3-deoxy-7-phosphoheptulonate synthase,DAHP synthetase I family [K01626; EC 2.5.1.54]
- qseC (NCTC1_03323): putative Sensor protein,Sensor protein qseC,sensor protein QseC,Signal transduction histidine kinase regulating C4-dicarboxylate transport system,heavy metal sensor kinase,His Kinase A (phospho-acceptor) domain [K07645; EC 2.7.13.3]
- qseB_1 (NCTC1_03321): DNA-binding transcriptional regulator QseB,Transcriptional activator protein CopR,DNA-binding transcriptional regulator QseB,Response regulator of citrate/malate metabolism,heavy metal response regulator,Response regulator receiver domain [K07666]
- yfhK (NCTC1_02862): 2-component sensor protein,Sensor histidine kinase QseE,sensory histidine kinase CreC,Predicted periplasmic ligand-binding sensor domain,phosphate regulon sensor kinase PhoR,Histidine kinase-, DNA gyrase B-, and HSP90-like ATPase [K07711; EC 2.7.13.3]
- qseF_2 (NCTC1_02860): sigma-54 dependent response regulator,Quorum-sensing regulator protein F,response regulator GlrR,Transcriptional regulator containing PAS, AAA-type ATPase, and DNA-binding domains,nitrogen regulation protein NR(I),Sigma-54 interaction domain [K07715]
- flhD (NCTC1_02108): Transcriptional activator flhD,Flagellar transcriptional regulator FlhD,transcriptional activator FlhD,Flagellar transcriptional activator (FlhD) [K02403]
- flhC (NCTC1_02107): Flagellar transcriptional activator flhC,Flagellar transcriptional regulator FlhC,transcriptional activator FlhC,Flagellar transcriptional activator (FlhC) [K02402]
- kdpE_1 (NCTC1_00639): DNA-binding transcriptional activator KdpE,KDP operon transcriptional regulatory protein KdpE,DNA-binding transcriptional activator KdpE,Response regulator of citrate/malate metabolism,phosphate regulon transcriptional regulatory protein PhoB,Response regulator receiver domain [K07667]
- sdiA (NCTC1_02130): DNA-binding transcriptional activator SdiA,Regulatory protein SdiA,DNA-binding transcriptional activator SdiA,transcriptional regulator EpsA,Autoinducer binding domain [K07782]
- gadB_3 (NCTC1_03887): glutamate decarboxylase GadB,Glutamate decarboxylase alpha,L-tyrosine decarboxylase,glutamate decarboxylase,Pyridoxal-dependent decarboxylase conserved domain [K01580; EC 4.1.1.15]
- gadB_1 (NCTC1_01880): glutamate decarboxylase GadB,Glutamate decarboxylase beta,L-tyrosine decarboxylase,glutamate decarboxylase,Pyridoxal-dependent decarboxylase conserved domain [K01580; EC 4.1.1.15]
- gadC_1 (NCTC1_01881): glutamate:gamma aminobutyrate antiporter,Extreme acid sensitivity protein,inner membrane transporter YjeM,Amino acid transporters,glutamate:gamma-aminobutyrate antiporter,Amino acid permease [K20265]
- gadC_2 (NCTC1_02747): putative amino acid antiporter,Glutamate/gamma-aminobutyrate antiporter,inner membrane transporter YjeM,Amino acid transporters,putative glutamate/gamma-aminobutyrate antiporter,Amino acid permease [K20265]
- lsrB_2 (NCTC1_01720): Autoinducer 2-binding protein lsrB precursor,autoinducer 2-binding protein lsrB,ABC-type sugar transport system, periplasmic component,rhamnose ABC transporter, rhamnose-binding protein [K10555]
- lsrC (NCTC1_01717): Inner membrane ABC transporter permease protein ydeY,Autoinducer 2 import system permease protein lsrC,autoinducer 2 ABC transporter permease LsrC,Predicted ABC-type sugar transport system, permease component,urea ABC transporter, permease protein UrtC,Branched-chain amino acid transport system / permease component [K10556]
- lsrD (NCTC1_01718): putative Ribose/xylose/arabinose/galactoside ABC-type transport systems, permease components,Autoinducer 2 import system permease protein lsrD,autoinducer 2 import system permease LsrD,Predicted ABC-type sugar transport system, permease component,Branched-chain amino acid transport system / permease component [K10557]
- lsrA (NCTC1_01716): ATPase,Autoinducer 2 import ATP-binding protein LsrA,autoinducer 2 ABC transporter ATP-binding protein LsrA,ABC-type spermidine/putrescine transport systems, ATPase components,D-xylose ABC transporter, ATP-binding protein,ABC transporter [K10558]
- lsrK (NCTC1_01714): Carbohydrate kinase, FGGY,Autoinducer 2 kinase LsrK,autoinducer-2 (AI-2) kinase,Transcriptional regulator, contains sigma factor-related N-terminal domain,xylulokinase,FGGY family of carbohydrate kinases, N-terminal domain [K11216; EC 2.7.1.189]
- lsrR (NCTC1_01715): putative sorC family transcriptional regulator,Transcriptional regulator lsrR,transcriptional regulator LsrR,Transcriptional regulator, contains sigma factor-related N-terminal domain,Putative sugar-binding domain [K11531]
- yneB (NCTC1_01711): aldolase,Uncharacterized aldolase lsrF,autoinducer 2 aldolase,predicted phospho-2-dehydro-3-deoxyheptonate aldolase,DeoC/LacD family aldolase [K08321; EC 2.3.1.245]
- lsrG (NCTC1_01710): autoinducer-2 (AI-2) modifying protein LsrG,Autoinducer 2-degrading protein lsrG,autoinducer-2 (AI-2) modifying protein LsrG,Antibiotic biosynthesis monooxygenase [K11530; EC 5.3.1.32]
- livK (NCTC1_03757): High-affinity leucine-specific transport protein, periplasmic binding protein,Leucine-specific-binding protein precursor,leucine ABC transporter subunit substrate-binding protein LivK,urea ABC transporter, urea binding protein,Receptor family ligand binding region [K01999]
- livJ (NCTC1_03759): high-affinity amino acid transport system periplasmic binding protein,Leu/Ile/Val-binding protein precursor,leucine ABC transporter subunit substrate-binding protein LivK,urea ABC transporter, urea binding protein,Receptor family ligand binding region [K01999]
- livH (NCTC1_03756): branched-chain amino acid transporter permease subunit LivH,LIV-I protein H,branched-chain amino acid transporter permease subunit LivH,Branched-chain amino acid ABC-type transport system, permease components,urea ABC transporter, permease protein UrtB,Branched-chain amino acid transport system / permease component [K01997]
- livM (NCTC1_03755): leucine/isoleucine/valine transporter permease subunit,leucine/isoleucine/valine transporter permease subunit,ABC-type branched-chain amino acid transport system, permease component,urea ABC transporter, permease protein UrtC,Branched-chain amino acid transport system / permease component [K01998]
- livG (NCTC1_03754): leucine/isoleucine/valine transporter ATP-binding subunit,Lipopolysaccharide export system ATP-binding protein LptB,leucine/isoleucine/valine transporter ATP-binding subunit,Uncharacterized ABC-type transport system, ATPase component,urea ABC transporter, ATP-binding protein UrtD,ABC transporter [K01995]
- livF (NCTC1_03753): leucine/isoleucine/valine transporter ATP-binding subunit,LIV-I protein F,leucine/isoleucine/valine transporter ATP-binding subunit,ABC-type Na+ transport system, ATPase component,urea ABC transporter, ATP-binding protein UrtE,ABC transporter [K01996]
- rcsA (NCTC1_02170): positive regulator for ctr capsule biosynthesis, positive transcription factor,Colanic acid capsular biosynthesis activation protein A,colanic acid capsular biosynthesis activation protein A,Bacterial regulatory proteins, luxR family [K07781]
- crp (NCTC1_03656): cAMP-regulatory protein,cAMP regulatory protein,DNA-binding transcriptional dual regulator Crp,Predicted signal-transduction protein containing cAMP-binding and CBS domains,global nitrogen regulator NtcA,Cyclic nucleotide-binding domain [K10914]
- zur (NCTC1_04522): putative zinc uptake regulation protein,Zinc uptake regulation protein,zinc uptake transcriptional repressor,Ferric uptake regulator family [K09823]
- ribA (NCTC1_01354): GTP cyclohydrolase II,GTP cyclohydrolase-2,GTP cyclohydrolase II,GTP cyclohydrolase II,GTP cyclohydrolase II [K01497; EC 3.5.4.25]
- ribD (NCTC1_00361): bifunctional diaminohydroxyphosphoribosylaminopyrimidine deaminase/5-amino-6-(5-phosphoribosylamino)uracil reductase,Riboflavin biosynthesis protein RibD,bifunctional diaminohydroxyphosphoribosylaminopyrimidine deaminase/5-amino-6-(5-phosphoribosylamino)uracil reductase,Pyrimidine deaminase,riboflavin biosynthesis protein RibD,RibD C-terminal domain [K11752; EC 3.5.4.26, 1.1.1.193]
- mppA (NCTC1_01988): transport periplasmic protein,Periplasmic murein peptide-binding protein precursor,oligopeptide ABC transporter substrate-binding protein OppA,ABC-type oligopeptide transport system, periplasmic component,nickel ABC transporter, nickel/metallophore periplasmic binding protein,Bacterial extracellular solute-binding proteins, family 5 Middle [K15580]
- oppA (NCTC1_01315): oligopeptide ABC transporter periplasmic oligopeptide-binding protein,Periplasmic oligopeptide-binding protein precursor,oligopeptide ABC transporter substrate-binding protein OppA,ABC-type oligopeptide transport system, periplasmic component,nickel ABC transporter, nickel/metallophore periplasmic binding protein,Bacterial extracellular solute-binding proteins, family 5 Middle [K15580]
- oppB (NCTC1_01316): oligopeptide transporter permease,Oligopeptide transport system permease protein oppB,oligopeptide transporter permease,nickel ABC transporter, permease subunit NikB,Binding-protein-dependent transport system inner membrane component [K15581]
- oppC (NCTC1_01317): oligopeptide ABC transporter permease OppC,Oligopeptide transport system permease protein oppC,oligopeptide ABC transporter permease OppC,ABC-type antimicrobial peptide transport system, permease component,nickel ABC transporter, permease subunit NikC,Binding-protein-dependent transport system inner membrane component [K15582]
- oppD (NCTC1_01318): oligopeptide ABC transporter ATP-binding protein,Glutathione import ATP-binding protein GsiA,oligopeptide transporter ATP-binding component,ABC-type oligopeptide transport system, ATPase component,nickel import ATP-binding protein NikD,Oligopeptide/dipeptide transporter, C-terminal region [K15583]
- oppF (NCTC1_01319): oligopeptide ABC transporter ATP-binding protein OppF,Glutathione import ATP-binding protein GsiA,oligopeptide ABC transporter ATP-binding protein OppF,ABC-type oligopeptide transport system, ATPase component,nickel import ATP-binding protein NikE,ABC transporter [K10823]
- ddpC (NCTC1_01886): ATP-dependent peptide transporter membrane subunit,Probable D,D-dipeptide transport system permease protein ddpC,D-ala-D-ala transporter subunit,ABC-type antimicrobial peptide transport system, permease component,nickel ABC transporter, permease subunit NikC,Binding-protein-dependent transport system inner membrane component [K02034]
- gsiA_2 (NCTC1_01887): ABC transporter ATP-binding protein,Glutathione import ATP-binding protein GsiA,oligopeptide transporter ATP-binding component,ABC-type oligopeptide transport system, ATPase component,nickel import ATP-binding protein NikD,Oligopeptide/dipeptide transporter, C-terminal region [K02031]
- gsiA_3 (NCTC1_01888): putative ABC transport system ATP-binding protein,Glutathione import ATP-binding protein GsiA,dipeptide transporter ATP-binding subunit,ABC-type oligopeptide transport system, ATPase component,nickel import ATP-binding protein NikE,ABC transporter [K02032]
- yidC (NCTC1_04053): putative inner membrane protein translocase component YidC,Oxa1Ec,membrane protein insertase,membrane protein insertase, YidC/Oxa1 family, N-terminal domain,60Kd inner membrane protein [K03217]
- secE (NCTC1_04398): preprotein translocase subunit SecE,Preprotein translocase subunit SecE,preprotein translocase subunit SecE,preprotein translocase, SecE subunit,SecE/Sec61-gamma subunits of protein translocation complex [K03073]
- secG (NCTC1_03490): Preprotein translocase IISP family, auxillary membrane component,Preprotein translocase band 1 subunit,preprotein translocase subunit SecG,preprotein translocase, SecG subunit,Preprotein translocase SecG subunit [K03075]
- secY (NCTC1_03612): preprotein translocase subunit SecY,hypothetical protein,preprotein translocase subunit SecY,Preprotein translocase subunit SecY,preprotein translocase, SecY subunit,SecY translocase [K03076]
- yajC (NCTC1_00354): preprotein translocase subunit YajC,hypothetical protein,preprotein translocase subunit YajC,preprotein translocase, YajC subunit,Preprotein translocase subunit [K03210]
- ftsY (NCTC1_03763): cell division protein FtsY,Cell division protein FtsY,signal recognition particle-docking protein FtsY,Signal recognition particle GTPase,signal recognition particle-docking protein FtsY,SRP54-type protein, GTPase domain [K03110]
- secB (NCTC1_03944): preprotein translocase subunit SecB,Protein-export protein SecB,preprotein translocase subunit SecB,protein-export chaperone SecB,Preprotein translocase subunit SecB [K03071]
- ffh (NCTC1_02936): signal recognition particle protein,p48,signal recognition particle protein,Signal recognition particle GTPase,signal recognition particle protein,SRP54-type protein, GTPase domain [K03106; EC 3.6.5.4]

Name of this pathway: Quorum sensing - Shigella flexneri NCTC1 (serotype 2a)
KEGG pathway sft02024
Class: Cellular Processes > Cellular community - prokaryotes

Quorum sensing (QS) is a regulatory system that allows bacteria to share information about cell density and adjust gene expression accordingly. All QS bacteria produce and release chemical signal molecules called autoinducers (AIs) that increase in concentration as a function of cell density. The most commonly studied AIs belong to one of the following three categories: acylated homoserine lactones, also referred to as AI-1, used by Gram-negative bacteria; peptide signals, used by Gram-positive bacteria; and AI-2, used by both Gram-negative and Gram-positive bacteria. QS can be divided into at least 4 steps: production of AIs by the bacterial cell; release of AIs, either actively or passively, into the surrounding environment; recognition of AIs by specific receptors; and leading to changes in gene regulation once they exceed a threshold concentration. The processes controlled by QS include virulence, competence, conjugation, antibiotic production, motility, sporulation, and biofilm formation.
